# Phenylalanine, tyrosine and tryptophan biosynthesis - Dyella kyungheensis
KEGG pathway dky00400
Organism: Dyella kyungheensis (Prokaryotes > Bacteria > other Gammaproteobacteria > Dyella)
Genes are placed on KEGG's reference pathway by orthology. The organism may not use every step.
Only part of this genome's gene assignments is listed here.
Class: Metabolism > Amino acid metabolism

Shikimate pathway, phosphoenolpyruvate + erythrose-4P => chorismate (module M00022, complete in this genome)
Step 1: Phosphoenolpyruvate + D-Erythrose 4-phosphate => 2-Dehydro-3-deoxy-D-arabino-heptonate 7-phosphate. Phosphoenolpyruvate + D-Erythrose 4-phosphate + H2O <=> 2-Dehydro-3-deoxy-D-arabino-heptonate 7-phosphate + Orthophosphate (R01826, EC 2.5.1.54). Catalysed by 3-deoxy-7-phosphoheptulonate synthase: ACN9MB_16485.
Step 2: 2-Dehydro-3-deoxy-D-arabino-heptonate 7-phosphate => 3-Dehydroquinate. 2-Dehydro-3-deoxy-D-arabino-heptonate 7-phosphate <=> 3-Dehydroquinate + Orthophosphate (R03083, EC 4.2.3.4). Catalysed by 3-dehydroquinate synthase: aroB (ACN9MB_05010).
Step 3: 3-Dehydroquinate <=> 3-Dehydroshikimate. Reaction R03084.
Step 4: 3-Dehydroshikimate <=> Shikimate. Reaction R02413.
Step 5: Shikimate => Shikimate 3-phosphate. Reaction R02412.
Step 6: Shikimate 3-phosphate <=> 5-O-(1-Carboxyvinyl)-3-phosphoshikimate. Phosphoenolpyruvate + Shikimate 3-phosphate <=> Orthophosphate + 5-O-(1-Carboxyvinyl)-3-phosphoshikimate (R03460, EC 2.5.1.19). Catalysed by 3-phosphoshikimate 1-carboxyvinyltransferase: aroA (ACN9MB_11910).
Step 7: 5-O-(1-Carboxyvinyl)-3-phosphoshikimate => Chorismate. 5-O-(1-Carboxyvinyl)-3-phosphoshikimate <=> Chorismate + Orthophosphate (R01714, EC 4.2.3.5). Catalysed by chorismate synthase: aroC (ACN9MB_08190).

Tryptophan biosynthesis, chorismate => tryptophan (module M00023, complete in this genome)
Step 1: Chorismate => Anthranilate. Chorismate + Ammonia <=> Anthranilate + Pyruvate + H2O (R00985, EC 4.1.3.27). Catalysed by anthranilate synthase component I: trpE (ACN9MB_19600). Alternatively: Chorismate + L-Glutamine <=> Anthranilate + Pyruvate + L-Glutamate (R00986, EC 4.1.3.27). Catalysed by anthranilate synthase component I: trpE.
Step 2: Anthranilate <=> N-(5-Phospho-D-ribosyl)anthranilate. Reaction R01073.
Step 3: N-(5-Phospho-D-ribosyl)anthranilate <=> 1-(2-Carboxyphenylamino)-1-deoxy-D-ribulose 5-phosphate. Reaction R03509.
Step 4: 1-(2-Carboxyphenylamino)-1-deoxy-D-ribulose 5-phosphate <=> Indoleglycerol phosphate. Reaction R03508.
Step 5: Indoleglycerol phosphate <=> L-Tryptophan. L-Serine + Indoleglycerol phosphate <=> L-Tryptophan + D-Glyceraldehyde 3-phosphate + H2O (R02722, EC 4.2.1.20). Catalysed by tryptophan synthase alpha chain: trpA (ACN9MB_08240).

Phenylalanine biosynthesis, chorismate => phenylpyruvate => phenylalanine (module M00024, complete in this genome)
Step 1: Chorismate <=> Prephenate (R01715, EC 5.4.99.5). Catalysed by chorismate mutase / prephenate dehydratase: pheA (ACN9MB_11915).
Step 2: Prephenate => Phenylpyruvate. Prephenate <=> Phenylpyruvate + H2O + CO2 (R01373, EC 4.2.1.51). Catalysed by chorismate mutase / prephenate dehydratase: pheA.
Step 3: Phenylpyruvate <=> L-Phenylalanine. L-Phenylalanine + 2-Oxoglutarate <=> Phenylpyruvate + L-Glutamate (R00694, EC 2.6.1.9). Catalysed by histidinol-phosphate aminotransferase: hisC (ACN9MB_08675).

Further reactions
  3-(4-Hydroxyphenyl)pyruvate <=> L-Tyrosine. L-Tyrosine + 2-Oxoglutarate <=> 3-(4-Hydroxyphenyl)pyruvate + L-Glutamate (R00734, EC 2.6.1.9). Catalysed by histidinol-phosphate aminotransferase: hisC.
  L-Arogenate => L-Phenylalanine. L-Arogenate <=> L-Phenylalanine + H2O + CO2 (R00691, EC 4.2.1.51). Catalysed by chorismate mutase / prephenate dehydratase: pheA.
  Indoleglycerol phosphate <=> Indole. Indoleglycerol phosphate <=> Indole + D-Glyceraldehyde 3-phosphate (R02340, EC 4.2.1.20). Catalysed by tryptophan synthase alpha chain: trpA.
  Indole => L-Tryptophan. L-Serine + Indole <=> L-Tryptophan + H2O (R00674, EC 4.2.1.20). Catalysed by tryptophan synthase alpha chain: trpA.
  L-Phenylalanine => L-Tyrosine. Tetrahydrobiopterin + L-Phenylalanine + Oxygen <=> Dihydrobiopterin + L-Tyrosine + H2O (R01795, EC 1.14.16.1). Catalysed by phenylalanine-4-hydroxylase: phhA (ACN9MB_00180).

Modules complete in this genome
  Shikimate pathway, phosphoenolpyruvate + erythrose-4P => chorismate (M00022)
  Tryptophan biosynthesis, chorismate => tryptophan (M00023)
  Phenylalanine biosynthesis, chorismate => phenylpyruvate => phenylalanine (M00024)
